Pathway: Tyrosine metabolism - Paremcibacter congregatus
KEGG pathway ecog00350
Organism: Paremcibacter congregatus (Prokaryotes > Bacteria > Alphaproteobacteria > Paremcibacter)
The steps and any description are KEGG's general ones. This genome's genes are matched to them by orthology.
Class: Metabolism > Amino acid metabolism

Tyrosine degradation, tyrosine => homogentisate (module M00044, partly present):
Step 1: L-Tyrosine <=> 3-(4-Hydroxyphenyl)pyruvate. L-Tyrosine + 2-Oxoglutarate <=> 3-(4-Hydroxyphenyl)pyruvate + L-Glutamate (R00734, EC 2.6.1.1, 2.6.1.9). Catalysed by aspartate aminotransferase: FIV45_07795; histidinol-phosphate aminotransferase: FIV45_04405, FIV45_15545, FIV45_17135.
Step 2: 3-(4-Hydroxyphenyl)pyruvate => Homogentisate. 3-(4-Hydroxyphenyl)pyruvate + Oxygen <=> Homogentisate + CO2 (R02521, EC 1.13.11.27). Catalysed by 4-hydroxyphenylpyruvate dioxygenase: hppD (FIV45_04390).
Step 3: Homogentisate => 4-Maleylacetoacetate. Reaction R02519. No gene is listed for this step.
Step 4: 4-Maleylacetoacetate <=> 4-Fumarylacetoacetate (R03181, EC 5.2.1.2). Catalysed by maleylacetoacetate isomerase: maiA (FIV45_00740).
Step 5: 4-Fumarylacetoacetate => Acetoacetate + Fumarate. Acetoacetate + Fumarate <=> 4-Fumarylacetoacetate + H2O (R01364, EC 3.7.1.2). Catalysed by fumarylacetoacetate (FAA) hydrolase: FIV45_00735.

Further reactions:
* 5-Carboxymethyl-2-hydroxymuconate <=> 5-Carboxy-2-oxohept-3-enedioate (R04379, EC 5.3.3.10). Catalysed by 5-carboxymethyl-2-hydroxymuconate isomerase: FIV45_04610.
* 3,4-Dihydroxy-L-phenylalanine => Dopamine. 3,4-Dihydroxy-L-phenylalanine <=> Dopamine + CO2 (R02080, EC 4.1.1.28). Catalysed by aromatic-L-amino-acid/L-tryptophan decarboxylase: FIV45_05520.
* 3,4-Dihydroxyphenylacetaldehyde => 3,4-Dihydroxyphenylacetate. 3,4-Dihydroxyphenylacetaldehyde + NAD+ + H2O <=> 3,4-Dihydroxyphenylacetate + NADH + H+ (R03300, EC 1.2.1.39). Catalysed by phenylacetaldehyde dehydrogenase: FIV45_14155, FIV45_17140.
* L-Tyrosine => Tyramine. L-Tyrosine <=> Tyramine + CO2 (R00736, EC 4.1.1.28). Catalysed by aromatic-L-amino-acid/L-tryptophan decarboxylase: FIV45_05520.
* 4-Hydroxyphenylacetaldehyde <=> 4-Hydroxyphenylacetate. 4-Hydroxyphenylacetaldehyde + NAD+ + H2O <=> 4-Hydroxyphenylacetate + NADH + H+ (R02695, EC 1.2.1.39). Catalysed by phenylacetaldehyde dehydrogenase: FIV45_14155, FIV45_17140.
* 2,4-Dihydroxyhept-2-enedioate => Succinate semialdehyde. Succinate semialdehyde + Pyruvate <=> 2,4-Dihydroxyhept-2-enedioate (R01647, EC 4.1.2.52). Catalysed by 4-hydroxy-2-oxoheptanedioate aldolase: FIV45_15030.
* Succinate semialdehyde => Succinate. Succinate semialdehyde + NAD+ + H2O <=> Succinate + NADH + H+ (R00713, EC 1.2.1.16). Catalysed by succinate-semialdehyde dehydrogenase / glutarate-semialdehyde dehydrogenase: FIV45_03530, FIV45_11510.
* Succinate semialdehyde => Succinate. Succinate semialdehyde + NADP+ + H2O <=> Succinate + NADPH + H+ (R00714, EC 1.2.1.16, 1.2.1.79). Catalysed by succinate-semialdehyde dehydrogenase / glutarate-semialdehyde dehydrogenase: FIV45_03530, FIV45_11510.
* 3,4-Dihydroxyphenylethyleneglycol <=> 3,4-Dihydroxymandelaldehyde. 3,4-Dihydroxyphenylethyleneglycol + NAD+ <=> 3,4-Dihydroxymandelaldehyde + NADH + H+ (R04880, EC 1.1.1.1). Catalysed by S-(hydroxymethyl)glutathione dehydrogenase / alcohol dehydrogenase: FIV45_14110; alcohol dehydrogenase, propanol-preferring: FIV45_05355.
